Teichoic acid biosynthesis in Bacillus velezensis FZB42

Class: Cell wall biogenesis. Proteins placed by automatic annotation (unreviewed entries).

Member: N-acetylglucosaminyldiphosphoundecaprenol N-acetyl-beta-D-mannosaminyltransferase (EC 2.4.1.187). Genes: RBAM_032880 (A7Z9E2)
  UDP-N-acetyl-alpha-D-mannosamine + N-acetyl-alpha-D-glucosaminyl-di-trans,octa-cis-undecaprenyl diphosphate = N-acetyl-beta-D-mannosaminyl-(1->4)-N-acetyl-alpha-D-glucosaminyl di-trans,octa-cis-undecaprenyl diphosphate + UDP + H(+) [RHEA:16053]
